Neisseria gonorrhoeae H041

Carbohydrate-active enzymes of this genome, by CAZy family (locus or protein name [GenBank protein]).
Taxonomy ID: 485
Lineage: cellular organisms; Bacteria; Pseudomonadati; Pseudomonadota; Betaproteobacteria; Neisseriales; Neisseriaceae; Neisseria
Glycoside Hydrolases (GH) in 9 proteins; GlycosylTransferases (GT) in 26 proteins; Carbohydrate Esterases (CE) in 1 proteins; Carbohydrate-Binding Modules (CBM) in 3 proteins

GH3
  WHOX_00148C (NagZ) [SBO60541.1]
GH23
  WHOX_02334C (SlT) [SBO77765.1]
  WHOX_00663 [SBO65231.1]
GH23+CBM50+CBM50
  WHOX_01112 (MltD) [SBO69542.1]
GH65
  WHOX_01611C (fragment) [SBO75403.1]
  WHOX_01612C (KojP) (fragment) [SBO75410.1]
GH102
  WHOX_01919 (MltA) [SBO76933.1]
GH103
  WHOX_01093C (MltB) [SBO69347.1]
GHnc
  WHOX_01872 [SBO76695.1]
GT2
  WHOX_02357 (Kfoc_2) [SBO77809.1]
  WHOX_02354 (fragment) [SBO77803.1]
  WHOX_02353 (Kfoc_1) (fragment) [SBO77801.1]
  WHOX_01375 (LgtF) [SBO74109.1]
  WHOX_00291 (fragment) [SBO61825.1]
  WHOX_01269 (PgaC) (fragment) [SBO72445.1]
GT4
  WHOX_00094C (fragment) [SBO60081.1]
  WHOX_01376 (MshA) [SBO74114.1]
  WHOX_00093C [SBO60070.1]
  WHOX_00516C (fragment) [SBO63830.1]
  WHOX_00095C (fragment) [SBO60090.1]
  WHOX_02267C (MfpsA) [SBO77635.1]
  WHOX_00515C (PimB) (fragment) [SBO63818.1]
  WHOX_02251C [SBO77605.1]
GT8
  WHOX_02356 (LgtC) [SBO77807.1]
GT9
  WHOX_02046C (RfaC) [SBO77170.1]
  WHOX_00717 (RfaF) [SBO65743.1]
GT19
  WHOX_02227 (LpxB) [SBO77559.1]
GT25
  WHOX_02355 (Lex1_1) [SBO77805.1]
  WHOX_02358 (Lex1_2) [SBO77811.1]
GT28
  WHOX_01574C (MurG) [SBO75204.1]
GT30
  WHOX_02066C (WaaA) [SBO77206.1]
GT51
  WHOX_01652 (MtgA) [SBO75603.1]
  WHOX_00108 (MrcA) [SBO60224.1]
GT52
  WHOX_00610 (LsT) [SBO64726.1]
GT119
  WHOX_01575C (FtsW) [SBO75210.1]
CE11
  WHOX_01901 (LpxC) [SBO76845.1]
CBM50
  WHOX_02121C [SBO77294.1]
  WHOX_00640 (NlpD) [SBO65008.1]